Carbohydrate-active enzymes of one genome, by CAZy family (locus or protein name [GenBank protein]).
Glycoside Hydrolases (GH) in 7 proteins; GlycosylTransferases (GT) in 6 proteins; Carbohydrate Esterases (CE) in 1 proteins; Carbohydrate-Binding Modules (CBM) in 2 proteins

GH3 (2): BCD_0005 [AHH06071.1]; BCD_0617 [AHH06683.1]
GH23 (1): BCD_0262 [AHH06328.1]
GH63 (1): BCD_0380 [AHH06446.1]
GH77 (1): BCD_0167 [AHH06233.1]
GH170 (1): BCD_1437 [AHH07503.1]
GHnc (1): BCD_0524 (fragment) [AHH06590.1]
GT2 (1): BCD_0570 [AHH06636.1]
GT4 (1): BCD_0452 [AHH06518.1]
GT28 (1): BCD_0765 [AHH06831.1]
GT51 (1): BCD_0729 [AHH06795.1]
GT119 (2): BCD_0716 [AHH06782.1]; BCD_0307 [AHH06373.1]
CE9 (1): BCD_0154 [AHH06220.1]
CBM50 (1): BCD_0760 [AHH06826.1]
CBM50+CBM50 (1): BCD_0265 [AHH06331.1]

The entry described above is Borrelia crocidurae DOU.